DNA replication in Jiangella asiatica

Class: Genetic information processing. Proteins placed by automatic annotation (unreviewed entries).

Member: ribonucleoside-diphosphate reductase (EC 1.17.4.1). Genes: E1269_22980 (A0A4R5CNL4), E1269_12200 (A0A4V2Z2T9)
  a 2'-deoxyribonucleoside 5'-diphosphate + [thioredoxin]-disulfide + H2O = a ribonucleoside 5'-diphosphate + [thioredoxin]-dithiol [RHEA:23252]
